# Benzoate degradation - Halapricum salinum
KEGG pathway hsn00362
Organism: Halapricum salinum (Prokaryotes > Archaea > Methanobacteriota > Halapricum)
The steps and any description are KEGG's general ones. This genome's genes are matched to them by orthology.
Class: Metabolism > Xenobiotics biodegradation and metabolism

Reactions
2-Oxo-2,3-dihydrofuran-5-acetate => 3-Oxoadipate. 2-Oxo-2,3-dihydrofuran-5-acetate + H2O <=> 3-Oxoadipate (R02991, EC 3.1.1.24). Catalysed by 3-oxoadipate enol-lactonase: DV733_05695.
Catechol => 2-Hydroxymuconate semialdehyde. Catechol + Oxygen <=> 2-Hydroxymuconate semialdehyde (R00816, EC 1.13.11.2). Catalysed by catechol 2,3-dioxygenase: DV733_07905.
3-Oxoadipyl-CoA => Succinyl-CoA + Acetyl-CoA. Succinyl-CoA + Acetyl-CoA <=> CoA + 3-Oxoadipyl-CoA (R00829, EC 2.3.1.16). Catalysed by acetyl-CoA acyltransferase: DV733_00585, DV733_07575.
2-Carboxy-2,5-dihydro-5-oxofuran-2-acetate <=> 2-Oxo-2,3-dihydrofuran-5-acetate. 2-Carboxy-2,5-dihydro-5-oxofuran-2-acetate <=> 2-Oxo-2,3-dihydrofuran-5-acetate + CO2 (R03470, EC 4.1.1.44). Catalysed by 4-carboxymuconolactone decarboxylase: DV733_10760.
3-Oxopimeloyl-CoA => Glutaryl-CoA. 3-Oxopimeloyl-CoA + CoA <=> Glutaryl-CoA + Acetyl-CoA (R05586, EC 2.3.1.16). Catalysed by acetyl-CoA acyltransferase: DV733_00585, DV733_07575.
Glutaryl-CoA => Crotonoyl-CoA. Glutaryl-CoA + Electron-transferring flavoprotein <=> Crotonoyl-CoA + Reduced electron-transferring flavoprotein + CO2 (R02488, EC 1.3.8.6). Catalysed by glutaryl-CoA dehydrogenase: DV733_05715.
(S)-3-Hydroxybutanoyl-CoA => Acetoacetyl-CoA. (S)-3-Hydroxybutanoyl-CoA + NADP+ <=> Acetoacetyl-CoA + NADPH + H+ (R01976, EC 1.1.1.157). Catalysed by 3-hydroxybutyryl-CoA dehydrogenase: DV733_00640, DV733_14140.
Acetoacetyl-CoA => Acetyl-CoA. 2 Acetyl-CoA <=> CoA + Acetoacetyl-CoA (R00238, EC 2.3.1.16, 2.3.1.9). Catalysed by acetyl-CoA C-acetyltransferase: DV733_16910, DV733_01410; acetyl-CoA acyltransferase: DV733_00585, DV733_07575.
3-Sulfocatechol => 2-Hydroxymuconate. 3-Sulfocatechol + Oxygen + H2O <=> 2-Hydroxymuconate + Sulfite (R07795, EC 1.13.11.2). Catalysed by catechol 2,3-dioxygenase: DV733_07905.
